MapMan bin: Protein homeostasis > ubiquitin-proteasome system > ubiquitin-fold protein conjugation > SUMO conjugation (sumoylation) > SUMO E3 ligase activities
Species: Lotus japonicus
Database: MapMan bin assignment (PLAZA 5.0)
Identifier: 19.2.2.2.4
Parent bin: Protein homeostasis > ubiquitin-proteasome system > ubiquitin-fold protein conjugation > SUMO conjugation (sumoylation)
Child terms with annotated genes: Protein homeostasis > ubiquitin-proteasome system > ubiquitin-fold protein conjugation > SUMO conjugation (sumoylation) > SUMO E3 ligase activities > E3 ligase (SIZ1) (2); Protein homeostasis > ubiquitin-proteasome system > ubiquitin-fold protein conjugation > SUMO conjugation (sumoylation) > SUMO E3 ligase activities > E3 ligase (HPY2/NSE2) (1)

Protein homeostasis > ubiquitin-proteasome system > ubiquitin-fold protein conjugation > SUMO conjugation (sumoylation) > SUMO E3 ligase activities > E3 ligase (SIZ1) (2):
Lj3g0008308, Lj3g0004090

Protein homeostasis > ubiquitin-proteasome system > ubiquitin-fold protein conjugation > SUMO conjugation (sumoylation) > SUMO E3 ligase activities > E3 ligase (HPY2/NSE2) (1):
- Lj3g0026269
